IMP biosynthesis via de novo pathway in Nocardia stercoris

Class: Purine metabolism. Proteins placed by automatic annotation (unreviewed entries).

Sub-pathway: IMP from 5-formamido-1-(5-phospho-D-ribosyl)imidazole-4-carboxamide
Step 1 of 1: IMP cyclohydrolase (EC 3.5.4.10); phosphoribosylaminoimidazolecarboxamide formyltransferase (EC 2.1.2.3). Genes: purH (EBN03_31540, A0A3M2KRN1)
  IMP + H2O = 5-formamido-1-(5-phospho-D-ribosyl)imidazole-4-carboxamide [RHEA:18445]
  (6R)-10-formyltetrahydrofolate + 5-amino-1-(5-phospho-beta-D-ribosyl)imidazole-4-carboxamide = 5-formamido-1-(5-phospho-D-ribosyl)imidazole-4-carboxamide + (6S)-5,6,7,8-tetrahydrofolate [RHEA:22192]

Sub-pathway: N(1)-(5-phospho-D-ribosyl)glycinamide from 5-phospho-alpha-D-ribose 1-diphosphate
Step 1 of 2: amidophosphoribosyltransferase (EC 2.4.2.14). Genes: purF (EBN03_24625, A0A3M2KVI6)
  5-phospho-beta-D-ribosylamine + L-glutamate + diphosphate = 5-phospho-alpha-D-ribose 1-diphosphate + L-glutamine + H2O [RHEA:14905]
Step 2 of 2: phosphoribosylamine--glycine ligase (EC 6.3.4.13). Genes: purD (EBN03_30725, A0A3M2KTN6)
  5-phospho-beta-D-ribosylamine + glycine + ATP = N(1)-(5-phospho-beta-D-ribosyl)glycinamide + ADP + phosphate + H(+) [RHEA:17453]

Sub-pathway: N(2)-formyl-N(1)-(5-phospho-D-ribosyl)glycinamide from N(1)-(5-phospho-D-ribosyl)glycinamide (10-formyl THF route)
Step 1 of 1: phosphoribosylglycinamide formyltransferase 1 (EC 2.1.2.2). Genes: purN (EBN03_31545, A0A3M2KT84)
  N(1)-(5-phospho-beta-D-ribosyl)glycinamide + (6R)-10-formyltetrahydrofolate = N(2)-formyl-N(1)-(5-phospho-beta-D-ribosyl)glycinamide + (6S)-5,6,7,8-tetrahydrofolate + H(+) [RHEA:15053]

Sub-pathway: 5-amino-1-(5-phospho-D-ribosyl)imidazole from N(2)-formyl-N(1)-(5-phospho-D-ribosyl)glycinamide
Step 1 of 2: phosphoribosylformylglycinamidine synthase (EC 6.3.5.3). Genes: purS (EBN03_24585, A0A3M2KVD6), purL (EBN03_24610, A0A3M2KWV0)
  N(2)-formyl-N(1)-(5-phospho-beta-D-ribosyl)glycinamide + L-glutamine + ATP + H2O = 2-formamido-N(1)-(5-O-phospho-beta-D-ribosyl)acetamidine + L-glutamate + ADP + phosphate + H(+) [RHEA:17129]
Step 1 of 2: phosphoribosylformylglycinamidine synthase (EC 6.3.5.3); glutaminase (EC 3.5.1.2). Genes: purQ (EBN03_24590, A0A3M2KZ97)
  N(2)-formyl-N(1)-(5-phospho-beta-D-ribosyl)glycinamide + L-glutamine + ATP + H2O = 2-formamido-N(1)-(5-O-phospho-beta-D-ribosyl)acetamidine + L-glutamate + ADP + phosphate + H(+) [RHEA:17129]
  L-glutamine + H2O = L-glutamate + NH4(+) [RHEA:15889]
Step 2 of 2: phosphoribosylformylglycinamidine cyclo-ligase (EC 6.3.3.1). Genes: purM (EBN03_24630, A0A3M2KZN4)
  2-formamido-N(1)-(5-O-phospho-beta-D-ribosyl)acetamidine + ATP = 5-amino-1-(5-phospho-beta-D-ribosyl)imidazole + ADP + phosphate + H(+) [RHEA:23032]

Sub-pathway: 5-amino-1-(5-phospho-D-ribosyl)imidazole-4-carboxylate from 5-amino-1-(5-phospho-D-ribosyl)imidazole (N5-CAIR route)
Step 1 of 2: 5-(carboxyamino)imidazole ribonucleotide synthase (EC 6.3.4.18). Genes: purK (EBN03_16025, A0A3M2L5A9)
  5-amino-1-(5-phospho-beta-D-ribosyl)imidazole + hydrogencarbonate + ATP = 5-carboxyamino-1-(5-phospho-D-ribosyl)imidazole + ADP + phosphate + 2 H(+) [RHEA:19317]
Step 2 of 2: 5-(carboxyamino)imidazole ribonucleotide mutase (EC 5.4.99.18). Genes: purE (EBN03_16020, A0A3M2L1Z0)
  5-carboxyamino-1-(5-phospho-D-ribosyl)imidazole + H(+) = 5-amino-1-(5-phospho-D-ribosyl)imidazole-4-carboxylate [RHEA:13193]

Sub-pathway: 5-amino-1-(5-phospho-D-ribosyl)imidazole-4-carboxamide from 5-amino-1-(5-phospho-D-ribosyl)imidazole-4-carboxylate
Step 1 of 2: phosphoribosylaminoimidazolesuccinocarboxamide synthase (EC 6.3.2.6). Genes: purC (EBN03_12765, A0A3M2L5C8)
  5-amino-1-(5-phospho-D-ribosyl)imidazole-4-carboxylate + L-aspartate + ATP = (2S)-2-[5-amino-1-(5-phospho-beta-D-ribosyl)imidazole-4-carboxamido]succinate + ADP + phosphate + 2 H(+) [RHEA:22628]
Step 2 of 2: adenylosuccinate lyase (EC 4.3.2.2). Genes: EBN03_30705 (A0A3M2KRX8)
  N(6)-(1,2-dicarboxyethyl)-AMP = fumarate + AMP [RHEA:16853]
  (2S)-2-[5-amino-1-(5-phospho-beta-D-ribosyl)imidazole-4-carboxamido]succinate = 5-amino-1-(5-phospho-beta-D-ribosyl)imidazole-4-carboxamide + fumarate [RHEA:23920]

Sub-pathway: formate from 10-formyl-5,6,7,8-tetrahydrofolate
Step 1 of 1: formyltetrahydrofolate deformylase (EC 3.5.1.10). Genes: purU (EBN03_19470, A0A3M2KZB9)
  (6R)-10-formyltetrahydrofolate + H2O = (6S)-5,6,7,8-tetrahydrofolate + formate + H(+) [RHEA:19833]
